Sucrose metabolism in Pseudomonas lini

Class: Glycan biosynthesis. Proteins placed by automatic annotation (unreviewed entries).

Other members. Genes: SAMN04490191_3911 (A0A0J6KGH8)
